Organism: Lupinus albus
Source: MapMan bin assignment (PLAZA 5.0)

Genes assigned to this bin (12):
Lalb_Chr18g0050641, Lalb_Chr02g0144621, Lalb_Chr23g0276151, Lalb_Chr09g0328781, Lalb_Chr08g0232831, Lalb_Chr16g0385331, Lalb_Chr23g0276211, Lalb_Chr23g0276171, Lalb_Chr10g0100521, Lalb_Chr01g0004151, Lalb_Chr17g0343331, Lalb_Chr18g0050651

MapMan bin: Protein homeostasis > ubiquitin-proteasome system > ubiquitin-fold protein conjugation > ubiquitin conjugation (ubiquitylation) > ubiquitin-ligase E3 activities > RBR-type E3 ligase activities > plant-specific E3 ubiquitin ligase (RSL/RFA)
Identifier: 19.2.2.1.4.4.4
Parent bin: Protein homeostasis > ubiquitin-proteasome system > ubiquitin-fold protein conjugation > ubiquitin conjugation (ubiquitylation) > ubiquitin-ligase E3 activities > RBR-type E3 ligase activities
